AMP biosynthesis via de novo pathway in Amycolatopsis tolypomycina

Class: Purine metabolism. Proteins placed by automatic annotation (unreviewed entries).

Sub-pathway: AMP from IMP
Step 1 of 2: adenylosuccinate synthase (EC 6.3.4.4). Genes: purA (SAMN04489727_1187, A0A1H4IVV1)
  IMP + L-aspartate + GTP = N(6)-(1,2-dicarboxyethyl)-AMP + GDP + phosphate + 2 H(+) [RHEA:15753]
Step 2 of 2: adenylosuccinate lyase (EC 4.3.2.2). Genes: SAMN04489727_1160 (A0A1H4IVD5)
  N(6)-(1,2-dicarboxyethyl)-AMP = fumarate + AMP [RHEA:16853]
  (2S)-2-[5-amino-1-(5-phospho-beta-D-ribosyl)imidazole-4-carboxamido]succinate = 5-amino-1-(5-phospho-beta-D-ribosyl)imidazole-4-carboxamide + fumarate [RHEA:23920]
